Nitrogen metabolism in Bacillus xerothermodurans ATCC 27380
Subsystem of EMBL GEMs Bacillus xerothermodurans ATCC 27380, a genome-scale metabolic model of Bacillus xerothermodurans ATCC 27380. It holds 3 reactions and 1 gene.
The model file names no subsystems; reactions are grouped by the subsystem or pathway that their identifiers have in BiGG, VMH, KEGG or MetaCyc, so a group may be only a fragment of its pathway.

reaction | equation | compartment | EC | gene rule | PMID
NOR_syn: Ferredoxin-Nitrite Reductase | 8 H+ + Nitrite + 6 Reduced ferredoxin => 2 H2O + Ammonium + 6 Oxidized ferredoxin | cytosol | 1.7.7.1 | WP_089201621.1 | -
NTRIR3pp: Nitrite Reductase (Ubiquinole-8, periplasm) | 3 Ubiquinol-8 [cytosol] + 2 H+ [periplasm] + Nitrite [periplasm] => 3 Ubiquinone-8 [cytosol] + 2 H2O [periplasm] + Ammonium [periplasm] | several | - | - | -
NTRIR4pp: Nitrite Reductase (Menaquinole-8, periplasm) | 3 Menaquinol 8 [cytosol] + 2 H+ [periplasm] + Nitrite [periplasm] => 3 Menaquinone 8 [cytosol] + 2 H2O [periplasm] + Ammonium [periplasm] | several | - | - | -